Pyridoxal 5'-phosphate salvage in Allobrachymonas denitrificans DSM 15123

Class: Cofactor metabolism. Proteins placed by automatic annotation (unreviewed entries).

Sub-pathway: pyridoxal 5'-phosphate from pyridoxine 5'-phosphate
Step 1 of 1: pyridoxal 5'-phosphate synthase (EC 1.4.3.5). Genes: pdxH (SAMN02745977_01952, A0A1H8J1T2)
  pyridoxine 5'-phosphate + O2 = pyridoxal 5'-phosphate + H2O2 [RHEA:15149]
  pyridoxamine 5'-phosphate + O2 + H2O = pyridoxal 5'-phosphate + H2O2 + NH4(+) [RHEA:15817]
